Lysine biosynthesis - Candidatus Megaera polyxenophila
KEGG pathway mpoy00300
Organism: Candidatus Megaera polyxenophila (Prokaryotes > Bacteria > Alphaproteobacteria > Megaera)
Genes are placed on KEGG's reference pathway by orthology. The organism may not use every step.
Only part of this genome's gene assignments is listed here.
Class: Metabolism > Amino acid metabolism

[Reactions]
* (2S,4S)-4-Hydroxy-2,3,4,5-tetrahydrodipicolinate => 2,3,4,5-Tetrahydrodipicolinate. 2,3,4,5-Tetrahydrodipicolinate + NAD+ + H2O <=> (2S,4S)-4-Hydroxy-2,3,4,5-tetrahydrodipicolinate + NADH + H+ (R04198, EC 1.17.1.8). Catalysed by 4-hydroxy-tetrahydrodipicolinate reductase: dapB (N3Z16_06570).
* (2S,4S)-4-Hydroxy-2,3,4,5-tetrahydrodipicolinate => 2,3,4,5-Tetrahydrodipicolinate. 2,3,4,5-Tetrahydrodipicolinate + NADP+ + H2O <=> (2S,4S)-4-Hydroxy-2,3,4,5-tetrahydrodipicolinate + NADPH + H+ (R04199, EC 1.17.1.8). Catalysed by 4-hydroxy-tetrahydrodipicolinate reductase: dapB.
* LL-2,6-Diaminoheptanedioate <=> meso-2,6-Diaminoheptanedioate (R02735, EC 5.1.1.7). Catalysed by diaminopimelate epimerase: dapF (N3Z16_02865).
* 2,3,4,5-Tetrahydrodipicolinate => N-Succinyl-2-L-amino-6-oxoheptanedioate. Succinyl-CoA + 2,3,4,5-Tetrahydrodipicolinate + H2O <=> CoA + N-Succinyl-2-L-amino-6-oxoheptanedioate (R04365, EC 2.3.1.117). Catalysed by 2,3,4,5-tetrahydropyridine-2,6-dicarboxylate N-succinyltransferase: dapD (N3Z16_03475).
